Pantothenate and CoA biosynthesis in Lelliottia amnigena
Subsystem of Lelliottia_amnigena_S3_bc3_testmultiplegenomes (TheMEMOLab/SalmonMicrobialGenomeAtlas_SMGA), a genome-scale metabolic model of Lelliottia amnigena. It holds 13 reactions and 12 genes.
The model file names no subsystems; reactions are grouped by the subsystem or pathway that their identifiers have in BiGG, VMH, KEGG or MetaCyc, so a group may be only a fragment of its pathway.

reaction | equation | compartment | EC | gene rule | PMID
R_rxn01790: Pantoate NADP plus 2 oxidoreductase | NADP+ + pant_R <=> H+ + NADPH + 2-Dehydropantoate | cytosol | 1.1.1.169 | Lelliottia_amnigena_S3_bc3__testmultiplegenomes.RAST.CDS.361 or Lelliottia_amnigena_S3_bc3__testmultiplegenomes.RAST.CDS.3479 or Lelliottia_amnigena_S3_bc3__testmultiplegenomes.RAST.CDS.360 | -
R_rxn00912: 5 10 Methylenetetrahydrofolate 3 methyl 2 oxobutanoate hydroxymethyltransferase | H2O + 5,10-Methylenetetrahydrofolate + 3-Methyl-2-oxobutanoate <=> 5,6,7,8-Tetrahydrofolate + 2-Dehydropantoate | cytosol | 2.1.2.11 | Lelliottia_amnigena_S3_bc3__testmultiplegenomes.RAST.CDS.3297 | -
R_rxn02128: ATP pantothenate 4 phosphotransferase | ATP + Pantetheine => H+ + ADP + Pantetheine 4'-phosphate | cytosol | 2.7.1.33, 2.7.1.34 | Lelliottia_amnigena_S3_bc3__testmultiplegenomes.RAST.CDS.2752 | -
R_rxn02175: ATP pantetheine 4 phosphate adenylyltransferase | ATP + Pantetheine 4'-phosphate => Diphosphate + Dephospho-CoA | cytosol | 2.7.7.3 | Lelliottia_amnigena_S3_bc3__testmultiplegenomes.RAST.CDS.2656 | -
R_rxn00100: ATP dephospho CoA 3 phosphotransferase | ATP + Dephospho-CoA => H+ + ADP + CoA | cytosol | 2.7.1.24 | Lelliottia_amnigena_S3_bc3__testmultiplegenomes.RAST.CDS.3261 | -
R_rxn02186: 2 3 Dihydroxy 3 methylbutanoate NADP plus oxidoreductase isomerizing | H+ + NADPH + alac_S <=> NADP+ + (R)-2,3-Dihydroxy-3-methylbutanoate | cytosol | 1.1.1.86 | Lelliottia_amnigena_S3_bc3__testmultiplegenomes.RAST.CDS.2360 | -
R_rxn00898: 2 3 Dihydroxy 3 methylbutanoate hydro lyase | (R)-2,3-Dihydroxy-3-methylbutanoate => H2O + 3-Methyl-2-oxobutanoate | cytosol | 4.2.1.9 | Lelliottia_amnigena_S3_bc3__testmultiplegenomes.RAST.CDS.2363 | -
R_rxn12510: ATP pantothenate 4 phosphotransferase | ATP + pnto_R => H+ + ADP + D-4'-Phosphopantothenate | cytosol | 2.7.1.33 | Lelliottia_amnigena_S3_bc3__testmultiplegenomes.RAST.CDS.2752 | -
R_rxn09177: 4 Phosphopantothenate L cysteine ligase | CTP + L-Cysteine + D-4'-Phosphopantothenate => 2 H+ + Diphosphate + CMP + N-((R)-4-Phosphopantothenoyl)-L-cysteine | cytosol | 6.3.2.5 | Lelliottia_amnigena_S3_bc3__testmultiplegenomes.RAST.CDS.2651 | -
R_rxn02341: N R 4 Phosphopantothenoyl L cysteine carboxy lyase | H+ + N-((R)-4-Phosphopantothenoyl)-L-cysteine => CO2 + Pantetheine 4'-phosphate | cytosol | 4.1.1.36 | Lelliottia_amnigena_S3_bc3__testmultiplegenomes.RAST.CDS.2651 | -
R_rxn12512: 4 Phosphopantothenate L cysteine ligase | ATP + L-Cysteine + D-4'-Phosphopantothenate => 2 H+ + Diphosphate + AMP + N-((R)-4-Phosphopantothenoyl)-L-cysteine | cytosol | 6.3.2.5, 6.3.2.51 | Lelliottia_amnigena_S3_bc3__testmultiplegenomes.RAST.CDS.2651 | -
R_rxn06022: Acyl carrier protein 4 pantetheine phosphohydrolase | H2O + ACP => 2 H+ + Pantetheine 4'-phosphate + Apoprotein | cytosol | 3.1.4.14 | Lelliottia_amnigena_S3_bc3__testmultiplegenomes.RAST.CDS.3460 | -
R_rxn06023: CoA apo acyl carrier protein pantetheinephosphotransferase | CoA + Apoprotein <=> Adenosine 3',5'-bisphosphate + ACP | cytosol | 2.7.8.-, 2.7.8.7 | Lelliottia_amnigena_S3_bc3__testmultiplegenomes.RAST.CDS.1249 | -

Genes: Lelliottia_amnigena_S3_bc3__testmultiplegenomes.RAST.CDS.3261, Lelliottia_amnigena_S3_bc3__testmultiplegenomes.RAST.CDS.2363, Lelliottia_amnigena_S3_bc3__testmultiplegenomes.RAST.CDS.3297, Lelliottia_amnigena_S3_bc3__testmultiplegenomes.RAST.CDS.361, Lelliottia_amnigena_S3_bc3__testmultiplegenomes.RAST.CDS.3479, Lelliottia_amnigena_S3_bc3__testmultiplegenomes.RAST.CDS.360, Lelliottia_amnigena_S3_bc3__testmultiplegenomes.RAST.CDS.2752, Lelliottia_amnigena_S3_bc3__testmultiplegenomes.RAST.CDS.2656, Lelliottia_amnigena_S3_bc3__testmultiplegenomes.RAST.CDS.2360, Lelliottia_amnigena_S3_bc3__testmultiplegenomes.RAST.CDS.2651, Lelliottia_amnigena_S3_bc3__testmultiplegenomes.RAST.CDS.3460, Lelliottia_amnigena_S3_bc3__testmultiplegenomes.RAST.CDS.1249